Fe-Mo cofactor biosynthesis in Thermus thermamylovorans

Class: Cofactor biosynthesis. Proteins placed by automatic annotation (unreviewed entries).

Other members. Genes: ETP66_10880 (A0A4Q9AZB1)
